A KEGG organism pathway
Organism: Qipengyuania xiapuensis (Prokaryotes > Bacteria > Alphaproteobacteria > Qipengyuania)
Derived from the reference map by orthology, which does not show that the pathway is active here.
Only part of this genome's gene assignments is listed here.

## Reactions
- 1-Acyl-sn-glycerol 3-phosphate => Phosphatidate. Phosphatidate + CoA <=> 1-Acyl-sn-glycerol 3-phosphate + Acyl-CoA (R02241, EC 2.3.1.51). Catalysed by 1-acyl-sn-glycerol-3-phosphate acyltransferase: K3162_07550.
- sn-Glycerol 3-phosphate => 1-Acyl-sn-glycerol 3-phosphate. Acyl phosphate + sn-Glycerol 3-phosphate <=> 1-Acyl-sn-glycerol 3-phosphate + Orthophosphate (R12241, EC 2.3.1.275). Catalysed by acyl phosphate:glycerol-3-phosphate acyltransferase: plsY (K3162_12705).
- CDP-diacylglycerol => Phosphatidylglycerophosphate. CDP-diacylglycerol + sn-Glycerol 3-phosphate <=> CMP + Phosphatidylglycerophosphate (R01801, EC 2.7.8.5). Catalysed by CDP-diacylglycerol---glycerol-3-phosphate 3-phosphatidyltransferase: pgsA (K3162_03475).

This pathway is Glycerophospholipid metabolism - Qipengyuania xiapuensis.
KEGG pathway qxi00564
Class: Metabolism > Lipid metabolism
